Methionine biosynthesis in Hafnia alvei FB1

Genome GCF_000597785.2 (Gammaproteobacteria); 7 of 10 orthologous groups present.

- ThrA, Homoserine dehydrogenase (COG0460; EC 1.1.1.3): AT03_RS18595 (WP_025801393.1, 819 aa), AT03_RS21445 (WP_025799612.1, 811 aa)
  (1) L-homoserine + NAD(+) = L-aspartate 4-semialdehyde + NADH + H(+). (2) L-homoserine + NADP(+) = L-aspartate 4-semialdehyde + NADPH + H(+)
- MetA, Homoserine O-succinyltransferase (COG1897; EC 2.3.1.46): AT03_RS20060 (WP_025798570.1, 309 aa)
  L-homoserine + succinyl-CoA = O-succinyl-L-homoserine + CoA
- MetC, Cystathionine gamma-synthase (COG0626; EC 2.5.1.48): AT03_RS00030 (WP_025799614.1, 387 aa), AT03_RS06195 (WP_025800585.1, 397 aa)
  O-succinyl-L-homoserine + L-cysteine = L,L-cystathionine + succinate + H(+)
- MetE, Methionine synthase II (cobalamin-independent) (COG0620; EC 2.1.1.14): AT03_RS01970 (WP_025802194.1, 758 aa)
  5-methyltetrahydropteroyltri-L-glutamate + L-homocysteine = tetrahydropteroyltri-L-glutamate + L-methionine
- MetH1, Methionine synthase I (cobalamin-dependent), methyltransferase domain (COG0646; EC 2.1.1.13): AT03_RS02485 (WP_025802471.1, 1227 aa)
  (6S)-5-methyl-5,6,7,8-tetrahydrofolate + L-homocysteine = (6S)-5,6,7,8-tetrahydrofolate + L-methionine
- MetH2, Methionine synthase I, cobalamin-binding domain (COG1410; EC 2.1.1.13): AT03_RS02485 (WP_025802471.1, 1227 aa)
  (6S)-5-methyl-5,6,7,8-tetrahydrofolate + L-homocysteine = (6S)-5,6,7,8-tetrahydrofolate + L-methionine
- MetK, S-adenosylmethionine synthetase (COG0192; EC 2.5.1.6): AT03_RS04240 (WP_025799120.1, 384 aa)
  L-methionine + ATP + H2O = S-adenosyl-L-methionine + phosphate + diphosphate
Not found in this genome: MET2 (COG2021), MET17 (COG2873), MetK2 (COG1812)
